Gluconeogenesis in Planktothrix tepida PCC 9214

Class: Carbohydrate biosynthesis. Proteins placed by automatic annotation (unreviewed entries).

Member: pyruvate, water dikinase (EC 2.7.9.2). Genes: pps (PL9214290222, A0A1J1LDY3), PL9214500338 (A0A1J1LKT3), pps (PL9214520080, A0A1J1LLU8)
  pyruvate + ATP + H2O = phosphoenolpyruvate + AMP + phosphate + 2 H(+) [RHEA:11364]
Member: glucose-6-phosphate isomerase (EC 5.3.1.9). Genes: pgi (PL9214290694, A0A1J1LEV4)
  alpha-D-glucose 6-phosphate = beta-D-fructose 6-phosphate [RHEA:11816]
Member: triose-phosphate isomerase (EC 5.3.1.1). Genes: tpiA (PL9214520066, A0A1J1LM22)
  D-glyceraldehyde 3-phosphate = dihydroxyacetone phosphate [RHEA:18585]
Member: phosphoenolpyruvate carboxykinase (ATP) (EC 4.1.1.49). Genes: pckA (PL9214480012, A0A1J1LKF5)
  oxaloacetate + ATP = phosphoenolpyruvate + ADP + CO2 [RHEA:18617]
